# Vesicle trafficking > Coat protein I (COPI) coatomer machinery > ARF-GTPase guanyl-nucleotide exchange factor (ARF-GEF) activities > BIG-type ARF-GEF factor

Organism: Arabidopsis thaliana
Source: MapMan bin assignment (Mercator4 X4, Ensembl Plants 39)

Genes assigned to this bin (4):
AT4G35380, AT4G38200, ATMIN7, EDA10

Identifier: 22.3.3.2
Parent bin: Vesicle trafficking > Coat protein I (COPI) coatomer machinery > ARF-GTPase guanyl-nucleotide exchange factor (ARF-GEF) activities
